3-phosphoinositide biosynthesis in Ascophyllum nodosum
Subsystem of 16bestgem Ascophyllum nodosum MALE, a genome-scale metabolic model of Ascophyllum nodosum. It holds 5 reactions and 48 genes.

1. 2.7.8.11-RXN
   a CDP-diacylglycerol + myo-inositol → a 1-phosphatidyl-1D-myo-inositol + CMP + H+  (cytosol)
   Genes: (A_nodosum_M_contig389_22_1 and A_nodosum_M_contig442_8_1) or (A_nodosum_M_contig442_8_1) or (A_nodosum_M_contig389_22_1)

2. 1-phosphatidylinositol-3-kinase
   a 1-phosphatidyl-1D-myo-inositol + ATP → a 1-phosphatidyl-1D-myo-inositol 3-phosphate + ADP + H+  (cytosol)
   Genes: (A_nodosum_M_contig1279_9_3) or (A_nodosum_M_contig3340_7_1) or (A_nodosum_M_contig247_33_34 and A_nodosum_M_contig12041_2_1) or (A_nodosum_M_contig2608_10_19) or (A_nodosum_M_contig610_20_1) or (A_nodosum_M_contig610_16_5 and A_nodosum_M_contig1279_9_3) or (A_nodosum_M_contig3247_2_1 and A_nodosum_M_contig2213_2_1 and A_nodosum_M_contig8769_1_1) or (A_nodosum_M_contig610_16_5)

3. 1-phosphatidylinositol-3-phosphate 5-kinase
   a 1-phosphatidyl-1D-myo-inositol 3-phosphate + ATP → 1-phosphatidyl-1D-myo-inositol 3,5-bisphosphate + ADP + H+  (cytosol)
   Genes: (A_nodosum_M_contig1719_4_208) or (A_nodosum_M_contig68_6_8) or (A_nodosum_M_contig1130_32_1) or (A_nodosum_M_contig21_48_1) or (A_nodosum_M_contig3770_2_1 and A_nodosum_M_contig9591_2_1 and A_nodosum_M_contig1473_5_2 and A_nodosum_M_contig3770_1_1)

4. 1-phosphatidylinositol 4-kinase
   a 1-phosphatidyl-1D-myo-inositol + ATP → ADP + H+ + a 1-phosphatidyl-1D-myo-inositol 4-phosphate  (cytosol)
   Genes: (A_nodosum_M_contig1160_24_3) or (A_nodosum_M_contig62_61_2) or (A_nodosum_M_contig4_18_6) or (A_nodosum_M_contig447_18_1) or (A_nodosum_M_contig1197_12_10) or (A_nodosum_M_contig688_12_2) or (A_nodosum_M_contig447_18_1 and A_nodosum_M_contig1160_24_3) or (A_nodosum_M_contig236_35_2) or (A_nodosum_M_contig378_4_2) or (A_nodosum_M_contig888_7_2)

5. 1-phosphatidylinositol-4-phosphate 5-kinase
   a 1-phosphatidyl-1D-myo-inositol 4-phosphate + ATP → a 1-phosphatidyl-1D-myo-inositol 4,5-bisphosphate + ADP + H+  (cytosol)
   Genes: (A_nodosum_M_contig2385_4_1) or (A_nodosum_M_contig349_27_2) or (A_nodosum_M_contig250_18_1) or (A_nodosum_M_contig459_11_2) or (A_nodosum_M_contig627_22_1) or (A_nodosum_M_contig135_8_2) or (A_nodosum_M_contig485_15_4) or (A_nodosum_M_contig459_11_2 and A_nodosum_M_contig349_27_2 and A_nodosum_M_contig250_18_1 and A_nodosum_M_contig627_22_1) or (A_nodosum_M_contig459_11_2 and A_nodosum_M_contig250_18_1) or (A_nodosum_M_contig6_87_1) or (A_nodosum_M_contig1819_11_1 and A_nodosum_M_contig1819_12_1) or (A_nodosum_M_contig13729_1_1) or (A_nodosum_M_contig287_47_2) or (A_nodosum_M_contig841_6_1 and A_nodosum_M_contig1764_1_1) or (A_nodosum_M_contig56_12_3) or (A_nodosum_M_contig1219_2_21) or (A_nodosum_M_contig497_42_1) or (A_nodosum_M_contig604_20_2) or (A_nodosum_M_contig3336_4_1)

Genes: A_nodosum_M_contig1279_9_3, A_nodosum_M_contig3340_7_1, A_nodosum_M_contig247_33_34, A_nodosum_M_contig12041_2_1, A_nodosum_M_contig2608_10_19, A_nodosum_M_contig610_20_1, A_nodosum_M_contig610_16_5, A_nodosum_M_contig3247_2_1, A_nodosum_M_contig2213_2_1, A_nodosum_M_contig8769_1_1, A_nodosum_M_contig1160_24_3, A_nodosum_M_contig62_61_2, A_nodosum_M_contig4_18_6, A_nodosum_M_contig447_18_1, A_nodosum_M_contig1197_12_10, A_nodosum_M_contig688_12_2, A_nodosum_M_contig236_35_2, A_nodosum_M_contig378_4_2, A_nodosum_M_contig888_7_2, A_nodosum_M_contig1719_4_208, A_nodosum_M_contig68_6_8, A_nodosum_M_contig1130_32_1, A_nodosum_M_contig21_48_1, A_nodosum_M_contig3770_2_1, A_nodosum_M_contig9591_2_1, A_nodosum_M_contig1473_5_2, A_nodosum_M_contig3770_1_1, A_nodosum_M_contig2385_4_1, A_nodosum_M_contig349_27_2, A_nodosum_M_contig250_18_1, A_nodosum_M_contig459_11_2, A_nodosum_M_contig627_22_1, A_nodosum_M_contig135_8_2, A_nodosum_M_contig485_15_4, A_nodosum_M_contig6_87_1, A_nodosum_M_contig1819_11_1, A_nodosum_M_contig1819_12_1, A_nodosum_M_contig13729_1_1, A_nodosum_M_contig287_47_2, A_nodosum_M_contig841_6_1, A_nodosum_M_contig1764_1_1, A_nodosum_M_contig56_12_3, A_nodosum_M_contig1219_2_21, A_nodosum_M_contig497_42_1, A_nodosum_M_contig604_20_2, A_nodosum_M_contig3336_4_1, A_nodosum_M_contig389_22_1, A_nodosum_M_contig442_8_1